# Pinene, camphor and geraniol degradation - Stieleria magnilauensis
KEGG pathway smae00907
Organism: Stieleria magnilauensis (Prokaryotes > Bacteria > Planctomycetota > Stieleria)
Projected from a reference pathway through KEGG orthologs, so not all of it need apply to this organism.
Only part of this genome's gene assignments is listed here.
Class: Metabolism > Metabolism of terpenoids and polyketides

Reactions
- 7-Methyl-3-oxo-6-octenoyl-CoA => 5-Methylhex-4-enoyl-CoA. 7-Methyl-3-oxo-6-octenoyl-CoA + CoA <=> 5-Methylhex-4-enoyl-CoA + Acetyl-CoA (R08091, EC 2.3.1.16). Catalysed by acetyl-CoA acyltransferase: phbA (TBK1r_02300).
- (2E)-5-Methylhexa-2,4-dienoyl-CoA => 3-Hydroxy-5-methylhex-4-enoyl-CoA. (2E)-5-Methylhexa-2,4-dienoyl-CoA + H2O <=> 3-Hydroxy-5-methylhex-4-enoyl-CoA (R08093, EC 4.2.1.17). Catalysed by 3-hydroxyacyl-CoA dehydrogenase / enoyl-CoA hydratase / 3-hydroxybutyryl-CoA epimerase: fadJ (TBK1r_02310); 3-hydroxyacyl-CoA dehydrogenase / enoyl-CoA hydratase / 3-hydroxybutyryl-CoA epimerase / enoyl-CoA isomerase: fadB (TBK1r_11560).
- 3-Hydroxy-5-methylhex-4-enoyl-CoA => 5-Methyl-3-oxo-4-hexenoyl-CoA. 3-Hydroxy-5-methylhex-4-enoyl-CoA + NAD+ <=> 5-Methyl-3-oxo-4-hexenoyl-CoA + NADH + H+ (R08094, EC 1.1.1.35). Catalysed by 3-hydroxyacyl-CoA dehydrogenase / enoyl-CoA hydratase / 3-hydroxybutyryl-CoA epimerase: fadJ; 3-hydroxyacyl-CoA dehydrogenase / enoyl-CoA hydratase / 3-hydroxybutyryl-CoA epimerase / enoyl-CoA isomerase: fadB.
- 5-Methyl-3-oxo-4-hexenoyl-CoA => 3-Methylcrotonyl-CoA. 5-Methyl-3-oxo-4-hexenoyl-CoA + CoA <=> 3-Methylcrotonyl-CoA + Acetyl-CoA (R08095, EC 2.3.1.16). Catalysed by acetyl-CoA acyltransferase: phbA.
- cis-2-Methyl-5-isopropylhexa-2,5-dienoyl-CoA => 3-Hydroxy-2,6-dimethyl-5-methylene-heptanoyl-CoA. cis-2-Methyl-5-isopropylhexa-2,5-dienoyl-CoA + H2O <=> 3-Hydroxy-2,6-dimethyl-5-methylene-heptanoyl-CoA (R06411, EC 4.2.1.17). Catalysed by 3-hydroxyacyl-CoA dehydrogenase / enoyl-CoA hydratase / 3-hydroxybutyryl-CoA epimerase: fadJ; 3-hydroxyacyl-CoA dehydrogenase / enoyl-CoA hydratase / 3-hydroxybutyryl-CoA epimerase / enoyl-CoA isomerase: fadB.
- trans-2-Methyl-5-isopropylhexa-2,5-dienoyl-CoA => 3-Hydroxy-2,6-dimethyl-5-methylene-heptanoyl-CoA. trans-2-Methyl-5-isopropylhexa-2,5-dienoyl-CoA + H2O <=> 3-Hydroxy-2,6-dimethyl-5-methylene-heptanoyl-CoA (R06412, EC 4.2.1.17). Catalysed by 3-hydroxyacyl-CoA dehydrogenase / enoyl-CoA hydratase / 3-hydroxybutyryl-CoA epimerase: fadJ; 3-hydroxyacyl-CoA dehydrogenase / enoyl-CoA hydratase / 3-hydroxybutyryl-CoA epimerase / enoyl-CoA isomerase: fadB.
